Organism: Solanum tuberosum
Source: MapMan bin assignment (PLAZA 5.0)

Secondary modifications (2):
- LOC102590201 (butyrate--CoA ligase AAE11, peroxisomal-like)
- LOC102594072 (butyrate--CoA ligase AAE11, peroxisomal-like)

Methylthioalkylmalate isomerase heterodimer (4):
LOC102596097, LOC102602969, PGSC0003DMG401001552, PGSC0003DMG402001552

Methylthioalkylmalate dehydrogenase (1):
LOC102586564

Gamma-glutamyl peptidase (2):
- LOC102585222 (putative glutamine amidotransferase YLR126C)
- LOC102585501 (putative glutamine amidotransferase YLR126C)

MapMan bin: Clade-specific metabolism > Brassicaceae > glucosinolate biosynthesis
Identifier: 30.1.1
Parent bin: Clade-specific metabolism > Brassicaceae
Child terms with annotated genes: Clade-specific metabolism > Brassicaceae > glucosinolate biosynthesis > secondary modifications (2); Clade-specific metabolism > Brassicaceae > glucosinolate biosynthesis > methylthioalkylmalate isomerase heterodimer (4); Clade-specific metabolism > Brassicaceae > glucosinolate biosynthesis > methylthioalkylmalate dehydrogenase (IPMDH) (1); Clade-specific metabolism > Brassicaceae > glucosinolate biosynthesis > gamma-glutamyl peptidase (2)
